Arginine biosynthesis - Clostridium innocuum
KEGG pathway ciu00220
Organism: Clostridium innocuum (Prokaryotes > Bacteria > Clostridia > Clostridium)
Derived from the reference map by orthology, which does not show that the pathway is active here.
Class: Metabolism > Amino acid metabolism

[Ornithine biosynthesis, glutamate => ornithine (module M00028, complete in this genome)]
1. L-Glutamate => N-Acetyl-L-glutamate. Acetyl-CoA + L-Glutamate <=> CoA + N-Acetyl-L-glutamate (R00259, EC 2.3.1.1). Catalysed by glutamate N-acetyltransferase / amino-acid N-acetyltransferase: argJ (G4D55_11755).
2. N-Acetyl-L-glutamate => N-Acetyl-L-glutamate 5-phosphate. ATP + N-Acetyl-L-glutamate <=> ADP + N-Acetyl-L-glutamate 5-phosphate (R02649, EC 2.7.2.8). Catalysed by acetylglutamate kinase: argB (G4D55_11750).
3. N-Acetyl-L-glutamate 5-phosphate => N-Acetyl-L-glutamate 5-semialdehyde. N-Acetyl-L-glutamate 5-semialdehyde + Orthophosphate + NADP+ <=> N-Acetyl-L-glutamate 5-phosphate + NADPH + H+ (R03443, EC 1.2.1.38). Catalysed by N-acetyl-gamma-glutamyl-phosphate reductase: G4D55_11760.
4. N-Acetyl-L-glutamate 5-semialdehyde => N-Acetylornithine. N-Acetylornithine + 2-Oxoglutarate <=> N-Acetyl-L-glutamate 5-semialdehyde + L-Glutamate (R02283, EC 2.6.1.11). Catalysed by acetylornithine/N-succinyldiaminopimelate aminotransferase: G4D55_11745.
5. N-Acetylornithine <=> L-Ornithine. N-Acetylornithine + L-Glutamate <=> L-Ornithine + N-Acetyl-L-glutamate (R02282, EC 2.3.1.35). Catalysed by glutamate N-acetyltransferase / amino-acid N-acetyltransferase: argJ.

[Arginine biosynthesis, ornithine => arginine (module M00844, complete in this genome)]
1. Carbamoyl phosphate + L-Ornithine => L-Citrulline. Carbamoyl phosphate + L-Ornithine <=> Orthophosphate + L-Citrulline (R01398, EC 2.1.3.3). Catalysed by ornithine carbamoyltransferase: argF (G4D55_11740).
2. L-Citrulline + L-Aspartate => N-(L-Arginino)succinate. ATP + L-Citrulline + L-Aspartate <=> AMP + Diphosphate + N-(L-Arginino)succinate (R01954, EC 6.3.4.5). Catalysed by argininosuccinate synthase: G4D55_11770.
3. N-(L-Arginino)succinate => L-Arginine + Fumarate. N-(L-Arginino)succinate <=> Fumarate + L-Arginine (R01086, EC 4.3.2.1). Catalysed by argininosuccinate lyase: argH (G4D55_11765).

[Ornithine-ammonia cycle (module M00978, partly present)]
1. Ammonia => L-Glutamine. ATP + L-Glutamate + Ammonia <=> ADP + Orthophosphate + L-Glutamine (R00253, EC 6.3.1.2). Catalysed by glutamine synthetase: G4D55_07230, G4D55_09800, G4D55_09825, G4D55_10780.
2. L-Glutamine => Carbamoyl phosphate. 2 ATP + L-Glutamine + HCO3- + H2O <=> 2 ADP + Orthophosphate + L-Glutamate + Carbamoyl phosphate (R00575, EC 6.3.5.5). Catalysed by carbamoyl-phosphate synthase large subunit: carB (G4D55_12060), carB (G4D55_12090); carbamoyl-phosphate synthase small subunit: carA (G4D55_12065), carA (G4D55_12095).
3. Carbamoyl phosphate => L-Citrulline. Reaction R01398 (argF), as in step 1 of module M00844.
4. L-Citrulline => N-(L-Arginino)succinate. Reaction R01954 (G4D55_11770), as in step 2 of module M00844.
5. N-(L-Arginino)succinate => L-Arginine. Reaction R01086 (argH), as in step 3 of module M00844.
6. L-Arginine => CO2 + Ammonia. Reaction R13308. No gene is listed for this step.

[Further reactions]
* L-Glutamate <=> Ammonia. L-Glutamate + NADP+ + H2O <=> 2-Oxoglutarate + Ammonia + NADPH + H+ (R00248, EC 1.4.1.4). Catalysed by glutamate dehydrogenase (NADP+): gdhA (G4D55_08540), gdhA (G4D55_09820).
* L-Glutamine => Ammonia. L-Glutamine + H2O <=> L-Glutamate + Ammonia (R00256, EC 6.3.5.5). Catalysed by carbamoyl-phosphate synthase large subunit: carB; carbamoyl-phosphate synthase small subunit: carA.

[Compounds on the reference map, across all species]
CO2; Ammonia; L-Glutamate; 2-Oxoglutarate; L-Aspartate; L-Arginine; L-Glutamine; L-Ornithine; Urea; Fumarate; Carbamoyl phosphate; HCO3-; L-Citrulline; N-Acetylornithine; N-Acetyl-L-glutamate; Urea-1-carboxylate; N-Acetyl-L-glutamate 5-semialdehyde; N-(L-Arginino)succinate; N-Acetyl-L-glutamate 5-phosphate; N-Acetyl-L-citrulline; LysW-L-glutamate; LysW-L-glutamyl 5-phosphate; LysW-L-glutamate 5-semialdehyde; LysW-L-ornithine

[Modules complete in this genome]
* Ornithine biosynthesis, glutamate => ornithine (M00028)
* Arginine biosynthesis, ornithine => arginine (M00844)

[Related pathways]
* Citrate cycle (TCA cycle); Pyrimidine metabolism; Alanine, aspartate and glutamate metabolism; Arginine and proline metabolism; D-Amino acid metabolism; Nitrogen metabolism
